# Bacterial chemotaxis - Bacillus halotolerans
KEGG pathway bht02030
Organism: Bacillus halotolerans (Prokaryotes > Bacteria > Bacilli > Bacillus)
Genes are placed on KEGG's reference pathway by orthology. The organism may not use every step.
Only part of this genome's gene assignments is listed here.
Class: Cellular Processes > Cell motility

Interactions and regulation (reference wiring, genes placed by orthology)
* DIC78_01175 [cheB] activates and inhibits DIC78_02450 [mcp]/DIC78_08250 [mcp]/DIC78_15600 [mcp] by demethylation.

Genes
* DIC78_02450: methyl-accepting chemotaxis protein [K03406]
* DIC78_08250: methyl-accepting chemotaxis protein [K03406]
* DIC78_15600: chemotaxis protein [K03406]
* DIC78_01175: chemotaxis response regulator protein-glutamate methylesterase [K03412; EC 3.1.1.61, 3.5.1.44]
* DIC78_00220: response regulator [K03413]
